Organism: Sorghum bicolor
Source: SorghumBicolorCyc table of 20230103 (computationally predicted pathway/genome database)

Steps:
1. a CDP-diacylglycerol + myo-inositol => a 1-phosphatidyl-1D-myo-inositol + CMP + H+ (EC 2.7.8.11)
   enzyme: phosphatidylinositol synthase, encoded by Sobic.010G223300, Sobic.006G060000
2. a 1-phosphatidyl-1D-myo-inositol + ATP => a 1-phosphatidyl-1D-myo-inositol 4-phosphate + ADP + H+ (EC 2.7.1.67)
   enzyme: phosphatidylinositol 4-kinase, encoded by Sobic.010G145900, Sobic.010G118200, Sobic.003G127200, Sobic.009G253700, Sobic.005G104500, Sobic.004G130300, Sobic.001G118000, Sobic.006G258500, Sobic.002G235900
3. a 1-phosphatidyl-1D-myo-inositol 4-phosphate + ATP => a 1-phosphatidyl-1D-myo-inositol 4,5-bisphosphate + ADP + H+ (EC 2.7.1.68)
   enzyme: phosphatidylinositol 4 phosphate 5 kinase, encoded by Sobic.010G279800, Sobic.005G031700, Sobic.008G011901, Sobic.007G154701, Sobic.001G121900, Sobic.001G429500, Sobic.001G203400, Sobic.001G294100, Sobic.001G367301, Sobic.001G124100, Sobic.002G403100, Sobic.002G223600, Sobic.002G292800
4. a 1-phosphatidyl-1D-myo-inositol 5-phosphate + ATP => a 1-phosphatidyl-1D-myo-inositol 4,5-bisphosphate + ADP + H+ (EC 2.7.1.149)
   no enzyme is linked to this step in the database
5. a 1-phosphatidyl-1D-myo-inositol 4,5-bisphosphate + H2O => a 1,2-diacyl-sn-glycerol + D-myo-inositol (1,4,5)-trisphosphate + H+ (EC 3.1.4.11)
   enzyme: 1-phosphatidylinositol-4,5-bisphosphate phosphodiesterase, encoded by Sobic.009G027800, Sobic.005G018900, Sobic.005G002000, Sobic.008G090600, Sobic.008G002000, Sobic.001G408001, Sobic.002G430500
   follows step 3

Genes (31): Sobic.010G223300, Sobic.006G060000, Sobic.010G145900, Sobic.010G118200, Sobic.003G127200, Sobic.009G253700, Sobic.005G104500, Sobic.004G130300, Sobic.001G118000, Sobic.006G258500, Sobic.002G235900, Sobic.010G279800, Sobic.005G031700, Sobic.008G011901, Sobic.007G154701, Sobic.001G121900, Sobic.001G429500, Sobic.001G203400, Sobic.001G294100, Sobic.001G367301, Sobic.001G124100, Sobic.002G403100, Sobic.002G223600, Sobic.002G292800, Sobic.009G027800, Sobic.005G018900, Sobic.005G002000, Sobic.008G090600, Sobic.008G002000, Sobic.001G408001, Sobic.002G430500

This is the pathway D-myo-inositol (1,4,5)-trisphosphate biosynthesis

Identifier: PWY-6351
Synonyms: IP3 biosynthesis
Pathway class: Cyclitol Biosynthesis
Linked pathways: D-myo-inositol (1,4,5)-trisphosphate -> D-myo-inositol (1,3,4)-trisphosphate biosynthesis; myo-inositol -> myo-inositol biosynthesis
Evidence in the reference record: computational

Summary (from the reference record of this pathway):
General Background myo-Inositol-containing phospholipids play an important role in the control of cellular functions within eukaryotic cells, being part of the intracellular signal transductions pathways from various regulators, including hormones, neurotransmitters, growth factors, and serum [PMID 164246]. When these regulators interact with their receptors in cell membranes, they induce the hydrolysis of certain phosphoinositides to produce second messenger molecules. A particularly important reaction is the cleavage of 1-phosphatidyl-1D-myo-inositol 4,5-bisphosphate, which produces two important secondary messaengers. One of the cleavage products, D-myo-inositol (1,4,5)-trisphosphate, mobilizes Ca2+ ions from intracellular vesicular stores [PMID 6605482, 6146314] while the other product, 1,2-diacyl-sn-glycerol, activates protein kinase C [PMID 438153, 6232463], resulting in a variety of biochemical and pharmacological responses. The second messengers derived from inositol phospholipids are crucial for initiation of cellular activation, proliferation, differentiation and apoptosis. Variability in the sensitivity of individual receptors to D-myo-inositol (1,4,5)-trisphosphate is a key factor that determines whether transient fluxes of Ca2+ release are destined to remain a localized phenomenon, or instead are recruited to produce calcium waves that sweep across the cell. About This Pathway Phosphatidylinositol is synthesized from CDP-diacylglycerol and myo-inositol by phosphatidylinositol synthase. This compound can be phosphorylated by several kinases. In this pathway, it is converted by phosphatidylinositol 4-kinase enzymes to phosphatidylinositol 4-phosphate, which is phosphorylated again by phosphatidylinositol-4-phosphate 5-kinases to form phosphatidylinositol 4,5-bisphosphate. Even though it has been shown that phosphatidylinositol 4,5-bisphosphate is also synthesized from phosphatidylinositol 5-phosphate [PMID 9367159], it is generally accepted that the majority of the phosphatidylinositol 4,5-bisphosphate in mammalian cells comes from phosphatidylinositol 4-phosphate phosphorylation [PMID 12897244]. The last step in this pathway, which is the most important, is catalyzed by phospholipase C enzymes. These enzymes, acting in response to receptor activation, cleave phosphatidylinositol-4,5-bisphosphate to 1,2-diacylglycerol (DAG) and D-myo-inositol (1,4,5)-trisphosphate (IP3). This signal transduction pathway is common to all eukaryotes, and these enzymes are found from yeast to mammals [PMID 4301226]. However, while yeast only have one or two isoform for each enzyme, mammals have very many isoforms (not all of which are presented here) that are expressed in different tissues and under different circumstances. The presence of so many isoforms enables the transducton of multiple signals without interference in complex networks of signaling cascades that are not yet well understood [PMID 18341203]. For example, humans have at least four isoforms of phosphatidylinositol 4-kinase, four isoforms of phosphatidylinositol-4-phosphate 5-kinase, and eleven isoforms of phospholipase C enzymes that belong to at least six distinct classes [PMID 11395409, 12117804, 17895620].
